# Atrazine degradation - Halomonas alkalicola
KEGG pathway halw00791
Organism: Halomonas alkalicola (Prokaryotes > Bacteria > other Gammaproteobacteria > Halomonas)
Genes are placed on KEGG's reference pathway by orthology. The organism may not use every step.
Only part of this genome's gene assignments is listed here.
Class: Metabolism > Xenobiotics biodegradation and metabolism

## Reactions
- Urea => CO2. Urea + H2O <=> CO2 + 2 Ammonia (R00131, EC 3.5.1.5). Catalysed by urease subunit alpha: ureC (B6N23_04165); urease subunit beta: B6N23_04170.
- Urea => HCO3-. Urea + 2 H2O <=> HCO3- + 2 Ammonia (R13420, EC 3.5.1.5). Catalysed by urease subunit alpha: ureC; urease subunit beta: B6N23_04170.
